ecModel_batch_improved (Yeast-Species-GEMs, ec_Lachancea_fermentati_GEM): Selenocompound metabolism
Organism: Lachancea fermentati
16 reactions and 12 genes.

1. methionyl-tRNA synthetase, EC 6.1.1.10
   ATP + L-methionine + tRNA(Met) => AMP + diphosphate + Met-tRNA(Met)  (mitochondrion)
   Genes: A0A1G4ME96_LACFM

2. sulfate adenylyltransferase (No1)
   ATP + H+ + sulphate + 0.00018643 prot_A0A1G4M6Z8 => 5'-adenylyl sulfate + diphosphate  (cytoplasm)
   Genes: A0A1G4M6Z8_LACFM

3. thioredoxin reductase (NADPH) (arm)
   H+ + NADPH + TRX1 disulphide => pmet_r_1038  (cytoplasm)
   Genes: (A0A1G4MEJ2_LACFM and A0A1G4M788_LACFM) or A0A1G4MEJ2_LACFM

4. thioredoxin reductase (NADPH) (No1)
   pmet_r_1038 + 8.3417e-06 prot_A0A1G4M788 + 8.3417e-06 prot_A0A1G4MEJ2 => NADP(+) + TRX1  (cytoplasm)
   Genes: A0A1G4MEJ2_LACFM and A0A1G4M788_LACFM

5. thioredoxin reductase (NADPH) (No2)
   pmet_r_1038 + 8.3417e-06 prot_A0A1G4MEJ2 => NADP(+) + TRX1  (cytoplasm)
   Genes: A0A1G4MEJ2_LACFM

6. thioredoxin reductase (NADPH) (arm)
   H+ + NADPH + TRX1 disulphide => pmet_r_1039  (mitochondrion)
   Genes: (A0A1G4M8Y5_LACFM and A0A1G4MEJ2_LACFM) or (A0A1G4M8Y5_LACFM and A0A1G4MIC8_LACFM)

7. thioredoxin reductase (NADPH) (No1)
   8.3417e-06 prot_A0A1G4MEJ2 [cytoplasm] + pmet_r_1039 [mitochondrion] + 8.3417e-06 prot_A0A1G4M8Y5 [cytoplasm] => NADP(+) [mitochondrion] + TRX1 [mitochondrion]
   Genes: A0A1G4M8Y5_LACFM and A0A1G4MEJ2_LACFM

8. thioredoxin reductase (NADPH) (No2)
   pmet_r_1039 [mitochondrion] + 8.3417e-06 prot_A0A1G4M8Y5 [cytoplasm] + 8.3417e-06 prot_A0A1G4MIC8 [cytoplasm] => NADP(+) [mitochondrion] + TRX1 [mitochondrion]
   Genes: A0A1G4M8Y5_LACFM and A0A1G4MIC8_LACFM

9. 5-methyltetrahydropteroyltriglutamate-homocysteine S-methyltransferase, EC 2.1.1.14
   5-methyltetrahydropteroyltri-L-glutamic acid + L-homocysteine => L-methionine + tetrahydropteroyltri-L-glutamic acid  (cytoplasm)
   Genes: A0A1G4M7H4_LACFM

10. methionyl-tRNA synthetase, EC 6.1.1.10
   ATP + L-methionine + tRNA(Met) => AMP + diphosphate + Met-tRNA(Met)  (cytoplasm)
   Genes: A0A1G4MEC3_LACFM

11. cystathionine b-lyase, EC 4.4.1.8
   H2O + L-cystathionine => ammonium + L-homocysteine + pyruvate  (cytoplasm)
   Genes: A0A1G4MB89_LACFM

12. methionine synthase, EC 2.1.1.14
   5-methyltetrahydrofolate + L-homocysteine => H+ + L-methionine + THF  (cytoplasm)
   Genes: A0A1G4M7H4_LACFM

13. cystathionine g-lyase, EC 4.4.1.1
   H2O + L-cystathionine => 2-oxobutanoate + ammonium + L-cysteine  (cytoplasm)
   Genes: A0A1G4MC47_LACFM

14. cystathionine gamma-synthase, EC 2.5.1.48
   L-cysteine + O-acetyl-L-homoserine => acetate + H+ + L-cystathionine  (cytoplasm)
   Genes: A0A1G4MGL6_LACFM or A0A1G4M6A3_LACFM

15. O-succinylhomoserine lyase (L-cysteine) (reversible), EC 4.4.1.1
   H+ + L-cystathionine + succinate => L-cysteine + O-succinyl-L-homoserine  (cytoplasm)
   Genes: A0A1G4MC47_LACFM or A0A1G4MGL6_LACFM or A0A1G4M6A3_LACFM

16. O-succinylhomoserine lyase (L-cysteine), EC 4.4.1.1
   L-cysteine + O-succinyl-L-homoserine => H+ + L-cystathionine + succinate  (cytoplasm)
   Genes: A0A1G4MC47_LACFM or A0A1G4MGL6_LACFM or A0A1G4M6A3_LACFM

Genes: A0A1G4M7H4_LACFM, A0A1G4MB89_LACFM, A0A1G4MC47_LACFM, A0A1G4MGL6_LACFM, A0A1G4M6A3_LACFM, A0A1G4MEC3_LACFM, A0A1G4ME96_LACFM, A0A1G4M6Z8_LACFM, A0A1G4MEJ2_LACFM, A0A1G4M788_LACFM, A0A1G4M8Y5_LACFM, A0A1G4MIC8_LACFM